EIF5A hypusination in Ustilago trichophora

Class: Protein modification. Proteins placed by automatic annotation (unreviewed entries).

Member: deoxyhypusine monooxygenase (EC 1.14.99.29). Genes: LIA1 (UTRI_00372, A0A5C3DRC7), LIA1 (UTRI_00372_B, A0A5C3DS37)
  [eIF5A protein]-deoxyhypusine + AH2 + O2 = [eIF5A protein]-hypusine + A + H2O [RHEA:14101]
